EMBL GEMs Anaerocolumna xylanovorans DSM 12503: Glycine and Serine Metabolism
Organism: Anaerocolumna xylanovorans DSM 12503
10 reactions and 12 genes.
The model file names no subsystems; reactions are grouped by the subsystem or pathway that their identifiers have in BiGG, VMH, KEGG or MetaCyc, so a group may be only a fragment of its pathway.

1. Alanine glyoxylate aminotransferase  irreversible (AGTi), EC 2.6.1.44
   L-Alanine + Glyoxylate <-> Glycine + Pyruvate  (cytosol)

2. Glycine hydroxymethyltransferase, reversible (GHMT2r), EC 2.1.2.1
   L-Serine + 5,6,7,8-Tetrahydrofolate <-> Glycine + H2O + 5,10-Methylenetetrahydrofolate  (cytosol)
   Genes: WP_073590426.1

3. D-serine dehydrogenase (DSERDHr)
   Nicotinamide adenine dinucleotide phosphate + D-Serine <-> 2-Aminomalonate semialdehyde + H+ + Nicotinamide adenine dinucleotide phosphate - reduced  (cytosol)
   Genes: WP_073587276.1

4. L-serine dehydrogenase (LSERDHr), EC 1.1.1.276
   Nicotinamide adenine dinucleotide phosphate + L-Serine <-> 2-Aminomalonate semialdehyde + H+ + Nicotinamide adenine dinucleotide phosphate - reduced  (cytosol)
   Genes: WP_073587276.1 or WP_073587576.1

5. Glycerate kinase (GLYCK2), EC 2.7.1.31
   ATP + (R)-Glycerate -> D-Glycerate 2-phosphate + ADP + H+  (cytosol)
   Genes: WP_073590703.1

6. Phosphoglycerate dehydrogenase (PGCD), EC 1.1.1.95
   3-Phospho-D-glycerate + Nicotinamide adenine dinucleotide -> 3-Phosphohydroxypyruvate + H+ + Nicotinamide adenine dinucleotide - reduced  (cytosol)
   Genes: WP_073587490.1 or WP_073589492.1

7. Phosphoserine transaminase (PSERT), EC 2.6.1.52
   3-Phosphohydroxypyruvate + L-Glutamate -> 2-Oxoglutarate + O-Phospho-L-serine  (cytosol)
   Genes: WP_073587489.1

8. Phosphoserine phosphatase (L-serine) (PSP_L), EC 3.1.3.3
   H2O + O-Phospho-L-serine -> Phosphate + L-Serine  (cytosol)
   Genes: WP_073589136.1

9. L-serine deaminase (SERD_L), EC 4.3.1.19
   L-Serine -> Ammonium + Pyruvate  (cytosol)
   Genes: WP_073587797.1 or (WP_073587451.1 and WP_073587918.1)

10. L-threonine dehydrogenase (THRD), EC 1.1.1.103
   Nicotinamide adenine dinucleotide + L-Threonine -> L-2-Amino-3-oxobutanoate + H+ + Nicotinamide adenine dinucleotide - reduced  (cytosol)
   Genes: WP_073589494.1